Molybdopterin biosynthesis in Hoyosella altamirensis

Class: Cofactor biosynthesis. Proteins placed by automatic annotation (unreviewed entries).

Member: molybdopterin molybdotransferase (EC 2.10.1.1). Genes: FHU29_000315 (A0A839RIL8), FHU29_001993 (A0A839RN17)
  adenylyl-molybdopterin + molybdate = Mo-molybdopterin + AMP + H(+) [RHEA:35047]
Member: GTP 3',8-cyclase (EC 4.1.99.22). Genes: moaA (FHU29_003841, A0A839RQX0)
  GTP + AH2 + S-adenosyl-L-methionine = (8S)-3',8-cyclo-7,8-dihydroguanosine 5'-triphosphate + 5'-deoxyadenosine + L-methionine + A + H(+) [RHEA:49576]
Member: cyclic pyranopterin monophosphate synthase (EC 4.6.1.17). Genes: moaC (FHU29_003850, A0A839RU96)
  (8S)-3',8-cyclo-7,8-dihydroguanosine 5'-triphosphate = cyclic pyranopterin phosphate + diphosphate [RHEA:49580]
Other members. Genes: FHU29_003849 (A0A839RS48), FHU29_003842 (A0A839RU00)
